Quinolate metabolism in Gouania willdenowi

Class: Secondary metabolite metabolism. Proteins placed by automatic annotation (unreviewed entries).

Member: aminocarboxymuconate-semialdehyde decarboxylase (EC 4.1.1.45). Genes: acmsd (A0A8C5HGF6)
  (2Z,4Z)-2-amino-3-carboxymuconate 6-semialdehyde + H(+) = 2-aminomuconate 6-semialdehyde + CO2 [RHEA:16557]
